AMP biosynthesis via de novo pathway in Seriola dumerili

Class: Purine metabolism. Proteins placed by automatic annotation (unreviewed entries).

Sub-pathway: AMP from IMP
Step 1 of 2: adenylosuccinate synthase (EC 6.3.4.4). Genes: ADSSL1 (A0A3B4U5T5), ENSSDUG00000015973.1 (A0A3B4UU42), ADSS (A0A3B4V4R2)
  IMP + L-aspartate + GTP = N(6)-(1,2-dicarboxyethyl)-AMP + GDP + phosphate + 2 H(+) [RHEA:15753]
Step 2 of 2: adenylosuccinate lyase (EC 4.3.2.2). Genes: ENSSDUG00000018054.1 (A0A3B4V269)
  N(6)-(1,2-dicarboxyethyl)-AMP = fumarate + AMP [RHEA:16853]
  (2S)-2-[5-amino-1-(5-phospho-beta-D-ribosyl)imidazole-4-carboxamido]succinate = 5-amino-1-(5-phospho-beta-D-ribosyl)imidazole-4-carboxamide + fumarate [RHEA:23920]
